Gut microbiome atlas model msp_0623: Reactions with no subsystem (part 2 of 3)
Organism: Erysipelatoclostridium sp2 (metagenomic species pangenome msp_0623)
464 reactions.

- H2O + 1,2-didodecanoyl-sn-glycerol 3-phosphate -> Phosphate + H+ + 1,2-Diacyl-sn-glycerol didodecanoyl in the cytosol. Phosphatidate phosphatase (n-C12:0) (EC 3.1.3.4), no gene assigned.
- ATP + 1,2-Diacyl-sn-glycerol didodecanoyl -> ADP + 1,2-didodecanoyl-sn-glycerol 3-phosphate in the cytosol. diacylglycerol kinase (n-C12:0) (EC 2.7.1.107), no gene assigned.
- H2O + 1-dodecanoyl-sn-glycerol 3-phosphate -> H+ + Glycerol-3-phosphate + ddca in the cytosol. Lysophospholipase L1 (2-acylglycerophosphotidate, n-C12:0) (periplasm) (EC 3.1.1.5), no gene assigned.
- 2 NADPH + 3 H+ + Malonyl-CoA + ddca -> H2O + 2 NADP + CoA + CO2 + Myristic acid in the cytosol. fatty acid synthase (n-C14:0) (EC 2.3.1.85), no gene assigned.
- 2 S + Dethiobiotin -> BIOT + H2S in the cytosol. Dethiobiotin:sulfur sulfurtransferase (EC 2.8.1.6), no gene assigned.
- ATP + H+ + BIOT + Apo-[acetyl-CoA carboxylase] -> PPi + AMP + Holo-[acetyl-CoA carboxylase] in the cytosol. Biotin:apo-[acetyl-CoA:carbondioxide ligase (ADP-forming)] ligase (EC 6.3.4.15), no gene assigned.
- NADH + Dulcose -> NAD + 3 H+ + Galactose in the cytosol. D-Galactose:NAD+ 1-oxidoreductase (EC 1.1.1.21), no gene assigned.
- beta D-Galactose <-> Galactose in the cytosol. aldose-1-epimerase (EC 5.1.3.3), no gene assigned.
- NADPH + Dulcose -> NADP + 3 H+ + Galactose in the cytosol. D-Galactose:NADP+ 1-oxidoreductase (EC 1.1.1.21), no gene assigned.
- H2O + sn-glycero-3-Phospho-1-inositol -> Glycerol-3-phosphate + L-Inositol in the cytosol. sn-Glycero-3-phospho-1-inositol glycerophosphohydrolase (EC 3.1.4.44, 3.1.4.46), no gene assigned.
- 5-10-Methylenetetrahydrofolate + FADH2 <-> FAD + 5-Methyltetrahydrofolate in the cytosol. 5-Methyltetrahyfrofolate:(acceptor) oxidoreductase (EC 1.5.1.20, 1.7.99.5), no gene assigned.
- H2O + Cystathionine <-> NH3 + Pyruvate + Homocysteine in the cytosol. Cystathionine L-homocysteine-lyase (deaminating) (EC 4.4.1.8), no gene assigned.
- TPP + ALCTT <-> Pyruvate + 2-Hydroxyethyl-ThPP in the cytosol. 2-Acetolactate pyruvate-lyase (carboxylating) (EC 2.2.1.6), no gene assigned.
- CoA + Pyruvate + Oxidizedferredoxin -> CO2 + Acetyl-CoA + H+ + Reducedferredoxin in the cytosol. rxn05938 (EC 1.2.7.1), no gene assigned.
- Acetyl-CoA + Maltose -> CoA + Acetyl-maltose in the cytosol. Acetyl-CoA:maltose O-acetyltransferase (EC 2.3.1.79), no gene assigned.
- Acetyl-CoA + Chloramphenicol -> CoA + Chloramphenicol 3-acetate in the cytosol. Acetyl-CoA:chloramphenicol O3-acetyltransferase (EC 2.3.1.28), no gene assigned.
- Acetyl-CoA + beta-D-Galactoside -> CoA + 6-Acetyl-beta-D-galactoside in the cytosol. Acyl-CoA:beta-D-galactoside 6-acetyltransferase (EC 2.3.1.18), no gene assigned.
- Acetyl-CoA + Carboxybiotin-carboxyl-carrier protein -> Malonyl-CoA + Holo-[carboxylase] in the cytosol. Acetyl-CoA:carbon-dioxide ligase (ADP-forming) (EC 6.4.1.2), no gene assigned.
- 6 NADPH + Acetyl-CoA + 8 H+ + 3 Malonyl-CoA -> 2 H2O + 6 NADP + 4 CoA + 3 CO2 + octanoate in the cytosol. fatty acid synthase (n-C8:0), lumped reaction (EC 2.3.1.85), no gene assigned.
- 2 NADPH + 3 H+ + Malonyl-CoA + octanoate -> H2O + 2 NADP + CoA + CO2 + Decanoate in the cytosol. fatty acid synthase (n-C10:0) (EC 2.3.1.85), no gene assigned.
- 2 NADPH + 3 H+ + Malonyl-CoA + Decanoate -> H2O + 2 NADP + CoA + CO2 + ddca in the cytosol. fatty acid synthase (n-C12:0) (EC 2.3.1.85), no gene assigned.
- ATP + H2CO3 + Holo-[carboxylase] <-> ADP + Phosphate + H+ + Carboxybiotin-carboxyl-carrier protein in the cytosol. biotin-carboxyl-carrier-protein:carbon-dioxide ligase (ADP-forming) (EC 6.3.4.14), no gene assigned.
- Acetyl-CoA + D-Glucose -> CoA + 6-Acetyl-D-glucose in the cytosol. D-glucose O-acetyltransferase (EC 2.3.1.79), no gene assigned.
- Acetyl-CoA + Spermidine -> CoA + H+ + N8-Acetylspermidine in the cytosol. Spermidine acetyltransferase (N8) (EC 2.3.1.57), no gene assigned.
- 2 Acetyl-CoA + Spermine -> 2 CoA + 2 H+ + N1,N12-Diacetylspermine in the cytosol. Spermidine acetyltransferase (spermine) (EC 2.3.1.57), no gene assigned.
- H2O + 4-Coumaroyl-CoA <-> Acetyl-CoA + p-Hydroxybenzaldehyde in the cytosol. Enoyl-CoA hydratase/aldolase, no gene assigned.
- H2O + NAD + CoA + 4-Coumaroyl-CoA <-> NADH + Acetyl-CoA + H+ + 4-hydroxybenoyl-CoA in the cytosol. 4-hydroxybenzoyl-CoA formation, no gene assigned.
- Acetyl-CoA + Phosphinothricin <-> CoA + N-Acetylphinothricin in the cytosol. acetyl-CoA:phosphinothricin N-acetyltransferase (EC 2.3.1.183), no gene assigned.
- H2O + 4-hydroxybenoyl-CoA <-> CoA + H+ + 4-Hydroxybenzoate in the cytosol. 4-hydroxybenzoate formation, no gene assigned.
- NAD + 4-Hydroxy-benzylalcohol <-> NADH + H+ + p-Hydroxybenzaldehyde in the cytosol. 4-hydroxy-benzyl-alcohol dehydrogenase, no gene assigned.
- 2 L-Glutamate + Oxidizedferredoxin <-> 2-Oxoglutarate + L-Glutamine + 2 H+ + Reducedferredoxin in the cytosol. L-Glutamate:ferredoxin oxidoreductase (transaminating) (EC 1.4.7.1), no gene assigned.
- 2-Oxoglutarate + 4-Hydroxy-L-glutamate <-> L-Glutamate + 4-Hydroxy-2-oxoglutarate in the cytosol. 4-Hydroxy-L-glutamate:2-oxoglutarate aminotransferase (EC 2.6.1.23, 2.6.1.1), no gene assigned.
- ATP + L-Glutamate + 10-Formyltetrahydrofolate -> ADP + Phosphate + H+ + 10-Formyl-THF-L-glutamate in the cytosol. 10-Formyltetrahydrofolate:L-glutamate ligase (ADP-forming) (EC 6.3.2.12, 6.3.2.17), no gene assigned.
- ATP + L-Glutamate + 10-Formyl-THF-L-glutamate -> ADP + Phosphate + H+ + 10-Formyl-THF-polyglutamate in the cytosol. 10-Formyltetrahydrofolyl L-glutamate:L-glutamate gamma-ligase (EC 6.3.2.17), no gene assigned.
- L-Glutamate + Aromatic oxo acid -> 2-Oxoglutarate + 3 H+ + Aromatic amino acid in the cytosol. Aromatic-amino-acid:2-oxoglutarate aminotransferase (EC 2.6.1.57), no gene assigned.
- NADPH + CO2 + 2-Oxoglutarate -> NADP + 2 H+ + Oxalosuccinate in the cytosol. Oxalosuccinate:NADP+ oxidoreductase (decarboxylating) (EC 1.1.1.42), no gene assigned.
- CO2 + H+ + Succinyl-CoA + Reducedferredoxin <-> CoA + 2-Oxoglutarate + Oxidizedferredoxin in the cytosol. 2-oxoglutarate synthase (rev) (EC 1.2.7.3), no gene assigned.
- NADH + 2-Oxoglutarate + H+ -> NAD + 2-Hydroxyglutarate in the cytosol. rxn11732 (EC 1.1.1.95), no gene assigned.
- CoA + 2-Oxobutyrate + Oxidizedferredoxin <-> CO2 + H+ + Propionyl-CoA + Reducedferredoxin in the cytosol. 2-oxobutanoate:ferredoxin 2-oxidoreductase (CoA-propionylating) (EC 1.2.7.1, 1.2.7.2), no gene assigned.
- Pyruvate + H+ + Protein N-pros-phosphohistidine -> Phosphoenolpyruvate + Protein histidine in the cytosol. Phosphoenolpyruvate:protein-L-histidine N-pros-phosphotransferase (EC 2.7.3.9), no gene assigned.
- Phosphoenolpyruvate + CDP -> Pyruvate + CTP in the cytosol. CTP:pyruvate O2-phosphotransferase (EC 2.7.1.40), no gene assigned.
- CoA + Pyruvate + FMN + H+ -> CO2 + Acetyl-CoA + FMNH2 in the cytosol. PDH2 (EC 1.2.7.1), no gene assigned.
- 5-10-Methylenetetrahydrofolate + dUMP + FMNH2 <-> FMN + Tetrahydrofolate + dTMP in the cytosol. TMDSf (EC 2.1.1.45), no gene assigned.
- NAD + Tetrahydrofolate -> NADH + 3 H+ + Folate in the cytosol. 5,6,7,8-Tetrahydrofolate:NAD+ oxidoreductase (EC 1.5.1.3), no gene assigned.
- NADP + Tetrahydrofolate -> NADPH + 3 H+ + Folate in the cytosol. 5,6,7,8-Tetrahydrofolate:NADP+ oxidoreductase (EC 1.5.1.3), no gene assigned.
- H2O + Pyruvate + Glyceraldehyde3-phosphate -> Phosphate + CO2 + 1-Deoxy-D-xylulose in the cytosol. Hypothetical enzyme, no gene assigned.
- L-Tyrosine + L-Cysteine + 1-Deoxy-D-xylulose -> H2O + CO2 + NH3 + Pyruvate + 2 H+ + 4-Methyl-5--2-hydroxyethyl-thiazole + 4-Hydroxy-benzylalcohol in the cytosol. thiazole synthesis from xylulose, no gene assigned.
- Pyruvate + dCTP <-> Phosphoenolpyruvate + dCDP in the cytosol. rxn90004 (EC 2.7.1.40), no gene assigned.
- UDP + Phosphoenolpyruvate -> Pyruvate + UTP in the cytosol. UTP:pyruvate O2-phosphotransferase (EC 2.7.1.40), no gene assigned.
- Pyruvate + TTP <-> Phosphoenolpyruvate + dTDP in the cytosol. rxn90005 (EC 2.7.1.40), no gene assigned.
- Phosphoenolpyruvate + IDP -> Pyruvate + ITP in the cytosol. ITP:pyruvate O2-phosphotransferase (EC 2.7.1.40), no gene assigned.
- ITP + D-fructose-6-phosphate -> IDP + D-fructose-1,6-bisphosphate in the cytosol. ITP:D-fructose-6-phosphate 1-phosphotransferase (EC 2.7.1.11), no gene assigned.
- ITP + Sedoheptulose7-phosphate -> IDP + Sedoheptulose 1,7-bisphosphate in the cytosol. ITP:Sedoheptulose 7-phosphate 1-phosphotransferase (EC 2.7.1.11), no gene assigned.
- UTP + D-fructose-6-phosphate -> UDP + D-fructose-1,6-bisphosphate in the cytosol. UTP:D-fructose-6-phosphate 1-phosphotransferase (EC 2.7.1.11), no gene assigned.
- UTP + Sedoheptulose7-phosphate -> UDP + Sedoheptulose 1,7-bisphosphate in the cytosol. UTP:Sedoheptulose 7-phosphate 1-phosphotransferase (EC 2.7.1.11), no gene assigned.
- UTP + N-Acetyl-D-glucosamine1-phosphate <-> PPi + UDP-N-acetyl-D-galactosamine in the cytosol. UDP-N-acetylglucosamine diphosphorylase (EC 2.7.7.23), no gene assigned.
- UDP-N-acetyl-D-galactosamine + D-Glucuronyl-N-acetyl-1,3-beta-D-galactosaminylproteoglycan <-> UDP + N-Acetyl-beta-D-galactosaminyl-1,4-beta-D-glucuronyl-N-acetyl-1,3- beta-D-galactosaminylproteoglycan in the cytosol. UDP-N-acetyl-D-galactosamine:D-glucuronyl-N-acetyl-1,3-beta-D- (EC 2.4.1.175), no gene assigned.
- H2O + UDP-N-acetyl-D-galactosamine -> UMP + N-Acetyl-D-galactosamine 1-phosphate in the cytosol. UDP-N-acetyl-D-galactosamine pyrophosphohydrolase (periplasm) (EC 3.6.1.45), no gene assigned.
- Undecaprenylphosphate + UDP-N-acetylmuramoyl-L-alanyl-D-glutamyl-L-lysyl-D-alanyl-D-alanine <-> UMP + N-acetylmuramoyl-L-alanyl-D-glutamyl-L-lysyl-D-alanyl-D-alanine-diphosphoundecaprenol in the cytosol. UDPMurAc(oyl-L-Ala-D-gamma-Glu-L-Lys-D-Ala-D-Ala):undecaprenyl- (EC 2.7.8.13), no gene assigned.
- UDP-N-acetylglucosamine + N-acetylmuramoyl-L-alanyl-D-glutamyl-L-lysyl-D-alanyl-D-alanine-diphosphoundecaprenol <-> UDP + Undecaprenyl-diphospho-N-acetylmuramoyl-(N-acetylglucosamine)-L-alanyl-D-glutamyl-L-lysyl-D-alanyl-D-alanine in the cytosol. UDP-N-acetylglucosamine-N-acetylmuramyl-(pentapeptide)pyrophosphoryl-undecaprenol N-acetylglucosamine transferase (EC 2.4.1.227), no gene assigned.
- ATP + NH3 + Undecaprenyl-diphospho-N-acetylmuramoyl-(N-acetylglucosamine)-L-alanyl-D-glutamyl-L-lysyl-D-alanyl-D-alanine -> ADP + Phosphate + H+ + Undecaprenyl-diphospho-N-acetylmuramoyl-(N-acetylglucosamine)-L-alanyl-D-glutaminyl-L-lysyl-D-alanyl-D-alanine in the cytosol. Undecaprenyl-diphospho-N-acetylmuramoyl-(N-acetylglucosamine)- (EC 6.3.1.2), no gene assigned.
- H2O + N-Acetyl-D-galactosamine 1-phosphate -> Phosphate + H+ + N-Acetyl-D-chondrosamine in the cytosol. N-acetyl-D-galactosamine 1-phosphatase (periplasm) (EC 3.1.3.10), no gene assigned.
- CTP + D-fructose-6-phosphate -> CDP + D-fructose-1,6-bisphosphate in the cytosol. CTP:D-fructose-6-phosphate 1-phosphotransferase (EC 2.7.1.11), no gene assigned.
- CTP + Sedoheptulose7-phosphate -> CDP + Sedoheptulose 1,7-bisphosphate in the cytosol. CTP:Sedoheptulose 7-phosphate 1-phosphotransferase (EC 2.7.1.11), no gene assigned.
- CTP + flavodoxin (reduced) <-> H2O + dCTP + flavodoxin (oxidized) in the cytosol. ribonucleoside-triphosphate reductase (CTP) (flavodoxin), no gene assigned.
- NADPH + H+ + flavodoxin (oxidized) <-> NADP + flavodoxin (reduced) in the cytosol. flavodoxin reductase (NADPH) (EC 1.18.1.2), no gene assigned.
- ATP + flavodoxin (reduced) <-> H2O + dATP + flavodoxin (oxidized) in the cytosol. ribonucleoside-triphosphate reductase (ATP) (flavodoxin), no gene assigned.
- H+ + dATP + 3-Phosphoglycerate <-> dADP + 1,3-Bisphospho-D-glycerate in the cytosol. rxn90003 (EC 2.7.2.3), no gene assigned.
- H+ + 3-Phosphoglycerate + dGTP <-> 1,3-Bisphospho-D-glycerate + dGDP in the cytosol. rxn90002 (EC 2.7.2.3), no gene assigned.
- CTP + L-Cysteine + 4-phosphopantothenate -> Phosphate + H+ + CDP + (R)-4'-Phosphopantothenoyl-L-cysteine in the cytosol. phosphopantothenate-cysteine ligase (EC 6.3.2.5), no gene assigned.
- 2-Oxobutyrate + 2-Hydroxyethyl-ThPP -> TPP + 2-Aceto-2-hydroxybutanoate in the cytosol. (S)-2-Aceto-2-hydroxybutanoate pyruvate-lyase (carboxylating) (EC 2.2.1.6), no gene assigned.
- TPP + D-Xylulose5-phosphate <-> Glyceraldehyde3-phosphate + 2-(1,2-Dihydroxyethyl)-TPP in the cytosol. D-xylulose-5-phosphate:thiamin diphosphate (EC 2.2.1.1, 2.2.1.3), no gene assigned.
- TPP + Sedoheptulose7-phosphate <-> ribose-5-phosphate + 2-(1,2-Dihydroxyethyl)-TPP in the cytosol. D-Sedoheptulose-7-phosphate:thiamin diphosphate (EC 2.2.1.1), no gene assigned.
- H2O + S-Ribosylhomocysteine -> D-Ribose + Homocysteine in the cytosol. S-(5-deoxy-D-ribos-5-yl)-L-homocysteine homocysteine-lyase (EC 4.4.1.21), no gene assigned.
- Citrate <-> Isocitrate in the cytosol. citrate hydro-lyase (EC 4.2.1.3), no gene assigned.
- ATP + CELB -> ADP + cellobiose 6-phoshate in the cytosol. ATP:cellobiose 6-phosphotransferase (EC 2.7.1.85), no gene assigned.
- H2O + cellobiose 6-phoshate -> D-Glucose + D-glucose-6-phosphate in the cytosol. 6-Phospho-beta-D-glucosyl-(1,4)-D-gluxose glucohydrolase (EC 3.2.1.86), no gene assigned.
- D-Glucose <-> D-Fructose in the cytosol. xylose isomerase (EC 5.3.1.5), no gene assigned.
- Maltose + Maltohexaose <-> D-Glucose + Maltoheptaose in the cytosol. Amylomaltase (maltohexaose) (EC 2.4.1.25), no gene assigned.
- ATP + D-Glucose -> ADP + beta-D-Glucose 6-phosphate in the cytosol. Glucokinase (EC 2.7.1.2), no gene assigned.
- H2O + Lactose-6-phosphate -> Phosphate + H+ + LACT in the cytosol. Lactose 6-phosphate galactohydrolase (EC 3.2.1.23), no gene assigned.
- H2O + LACT -> D-Glucose + Galactose in the cytosol. Lactose galactohydrolase (EC 3.2.1.108, 3.2.1.23), no gene assigned.
- NADH + H+ + 2-Butenoate -> NAD + Butyrate in the cytosol. butanoate:NAD+ delta2-oxidoreductase (EC 1.3.1.31), no gene assigned.
- H2O + Brachiose -> 2 D-Glucose in the cytosol. Isomaltose 6-alpha-D-glucanohydrolase (EC 3.2.1.10), no gene assigned.
- H2O + N-Acetyl-O-acetylneuraminate -> Acetate + H+ + Neu5Ac in the cytosol. N-Acyl-O-acetylneuraminate O-acetylesterase (EC 3.1.1.53), no gene assigned.
- Phosphate + N-D-Ribosylpyrimidine <-> Pyrimidine + Ribose 1-phosphate in the cytosol. Pyrimidine-nucleoside:orthophosphate alpha-D-ribosyltransferase (EC 2.4.2.2), no gene assigned.
- Phosphate + H+ + Nebularine <-> Purine + Ribose 1-phosphate in the cytosol. Purine nucleoside:orthophosphate ribosyltransferase (EC 2.4.2.1), no gene assigned.
- NADPH + H+ + 5-Dehydroshikimate -> NADP + Shikimate in the cytosol. Shikimate:NADP+ 5-oxidoreductase (EC 1.1.1.25), no gene assigned.
- NADH + H+ + 2-Oxopropanal -> NAD + Lactaldehyde in the cytosol. Lactaldehyde:NAD+ 1-oxidoreductase (EC 1.1.1.21), no gene assigned.
- NADPH + H+ + Lactaldehyde -> NADP + 1,2-Propanediol in the cytosol. Propane-1,2-diol:NAD+ 1-oxidoreductase (EC 1.1.1.21), no gene assigned.
- NADH + H+ + Cyclopentanone -> NAD + Cyclopentanol in the cytosol. Cyclopentanol:NAD+ oxidoreductase (EC 1.1.1.163), no gene assigned.
- H2O + D-O-Phosphoserine -> Phosphate + H+ + D-Serine in the cytosol. D-O-Phosphoserine phosphohydrolase (EC 3.1.3.3), no gene assigned.
- dTDPglucose <-> dTDP-galactose in the cytosol. dTDPglucose 4-epimerase (EC 5.1.3.2), no gene assigned.
- 2-Oxo-3-hydroxyisovalerate -> ALCTT in the cytosol. 2-Acetolactate methylmutase (EC 5.4.99.3, 1.1.1.86), no gene assigned.
- H2O + Galactosylglycerol -> Glycerol + Galactose in the cytosol. Galactosylglycerol galactohydrolase (EC 3.2.1.23), no gene assigned.
- NAD + (S,S)-2,3-Butanediol <-> NADH + H+ + (S)-Acetoin in the cytosol. (S,S)-Butane-2,3-diol:NAD+ oxidoreductase (EC 1.1.1.76), no gene assigned.
- H2O + Digalactosylceramide -> Galactose + Cerebroside in the cytosol. Digalactosylceramide galactohydrolase (EC 3.2.1.22), no gene assigned.
- H2O + N-Acetylmuramoyl-Ala <-> L-Alanine + N-Acetyl-D-muramoate in the cytosol. N-Acetylmuramoyl-Ala amidohydrolase (EC 3.5.1.28), no gene assigned.
- H2O + N-Acetylmuramoyl-Ala <-> L-Alanine + N-Acetylmuramate in the cytosol. N-Acetylmuramoyl-Ala amidohydrolase (EC 3.5.1.28), no gene assigned.
- H2O + Globoside -> N-Acetyl-D-chondrosamine + Trihexosylceramide in the cytosol. Trihexosylceramide N-acetylhexosaminohydrolase (EC 3.2.1.52), no gene assigned.
- NADP + Phosphate + L-Glutamate1-semialdehyde <-> NADPH + L-Glutamyl 1-phosphate in the cytosol. (S)-4-Amino-5-oxopentanoate:NADP+ 5-oxidoreductase (EC 1.2.1.41), no gene assigned.
- NADH + H+ + Androstanolone -> NAD + Androstan-3alpha,17beta-diol in the cytosol. Androstan-3alpha,17beta-diol:NAD+ oxidoreductase (EC 1.1.1.53), no gene assigned.
- H2O + Glycodeoxycholate <-> Glycine + Deoxycholate in the cytosol. Glycodeoxycholate amidohydrolase (EC 3.5.1.24), no gene assigned.
- H2O + L-Prolinylglycine <-> Glycine + L-Proline in the cytosol. aminopeptidase (pro-gly) (EC 3.4.11.2), no gene assigned.
- L-Proline + Ubiquinone-8 -> H+ + 1-Pyrroline-5-carboxylate + Ubiquinol-8 in the cytosol. proline oxidase (EC 1.5.1.2), no gene assigned.
- H2O + Taurodeoxycholate <-> Taurine + Deoxycholate in the cytosol. Taurodeoxycholate amidohydrolase (EC 3.5.1.24), no gene assigned.
- H2O + 1-Alkenylglycerophosphocholine -> H+ + Glycerophosphocholine + Alkenate in the cytosol. 1-(1-Alkenyl)-sn-glycero-3-phosphocholine acylhydrolase (EC 3.1.1.5), no gene assigned.
- H2O + ATP + Selenomethionine <-> Phosphate + PPi + Se-Adenosylselenomethionine in the cytosol. ATP:L-methione S-adenosyltransferase (EC 2.5.1.6), no gene assigned.
- NADPH + H+ + GDP-4-oxo-L-rhamnose -> NADP + GDP-L-rhamnose in the cytosol. dTDP-6-deoxy-L-mannose:NADP+ 4-oxidoreductase (EC 1.1.1.133), no gene assigned.
- NAD + 5beta-Cholestane-3alpha,7alpha,26-triol <-> NADH + H+ + 3alpha,7alpha-Dihydroxy-5beta-cholestan-26-al in the cytosol. rxn03282 (EC 1.1.1.1), no gene assigned.
- H2O + Selenocystathionine <-> NH3 + 2-Oxobutyrate + Selenocysteine in the cytosol. Selenocystathionine Lysteine-lyase (deaminating) (EC 4.4.1.1), no gene assigned.
- ATP + NH3 + Undecaprenyl-diphospho-N-acetylmuramoyl--N-acetylglucosamine-L-ala-D-glu-meso-2-6-diaminopimeloyl-D-ala-D-ala -> ADP + Phosphate + H+ + Undecaprenyl-diphospho-N-acetylmuramoyl-(N-acetylglucosamine)-L-alanyl-D-glutaminyl-meso-2,6-diaminopimeloyl-D-alanyl-D-alanine in the cytosol. Undecaprenyl-diphospho-N-acetylmuramoyl-(N-acetylglucosamine)- (EC 6.3.1.2), no gene assigned.
- H2O + GA1 -> Galactose + GA2 in the cytosol. Gal-beta1->3GalNAc-beta1->4Gal-beta1->4Glc-beta1->1'Cer (EC 3.2.1.23), no gene assigned.
- H2O + GA2 -> N-Acetyl-D-chondrosamine + LacCer in the cytosol. beta-D-Galactosyl-1,4-beta-D-glucosylceramide (EC 3.2.1.52), no gene assigned.
- H2O + GQ1 -> Neu5Ac + GT1b in the cytosol. Acylneuraminyl hydrolase (EC 3.2.1.18), no gene assigned.
- H2O + GT1b -> Neu5Ac + GD1b in the cytosol. rxn03467 (EC 3.2.1.18), no gene assigned.
- trans-3-Chloro-2-propene-1-ol -> 2 H+ + 3-Chloroallyl aldehyde in the cytosol. rxn03548 (EC 1.1.1.1), no gene assigned.
- cis-3-Chloro-2-propene-1-ol -> 2 H+ + 3-Chloroallyl aldehyde in the cytosol. rxn03549 (EC 1.1.1.1), no gene assigned.
- NADPH + H+ + GDP-4-keto-6-L-deoxygalactose -> NADP + GDP-L-fucose in the cytosol. rxn04866 (EC 1.1.1.271), no gene assigned.
- NADH + H+ + L-Sorbose -> NAD + L-Iditol in the cytosol. L-iditol:NAD+ 2-oxidoreductase (EC 1.1.1.14), no gene assigned.
- Isopentenyldiphosphate + all trans Decaprenyl diphosphate -> PPi + Bactoprenyl diphosphate in the cytosol. di-trans,poly-cis-decaprenyl-diphosphate:isopentenyl-diphosphate (EC 2.5.1.31), no gene assigned.
- Undecaprenyl-diphospho-N-acetylmuramoyl--N-acetylglucosamine-L-ala-D-glu-meso-2-6-diaminopimeloyl-D-ala-D-ala + two linked disacharide pentapeptide murein units (uncrosslinked, middle of chain) <-> Bactoprenyl diphosphate + three linked disacharide pentapeptide murein units (uncrosslinked, middle of chain) in the cytosol. murein polymerizing transglycosylase 2 (three linked units), no gene assigned.
- three linked disacharide pentapeptide murein units (uncrosslinked, middle of chain) <-> 2 D-Alanine + three disacharide linked murein units (pentapeptide crosslinked tetrapeptide (A2pm->D-ala) tetrapeptide corsslinked tetrapeptide (A2pm->D-ala)) (middle of chain) in the cytosol. murein crosslinking transpeptidase 1A:(A2pm->D-ala) (periplasm), no gene assigned.
- H2O + two disacharide linked murein units, pentapeptide crosslinked tetrapeptide (A2pm->D-ala) (middle of chain) <-> D-Alanine + two disacharide linked murein units, tetrapeptide corsslinked tetrapeptide (A2pm->D-ala) (middle of chain) in the cytosol. murein D,D-carboxypeptidase (murein5px4p) (periplasm) (EC 3.4.16.4), no gene assigned.
- H2O + three disacharide linked murein units (pentapeptide crosslinked tetrapeptide (A2pm->D-ala) tetrapeptide corsslinked tetrapeptide (A2pm->D-ala)) (middle of chain) <-> D-Alanine + three disacharide linked murein units (tetrapeptide crosslinked tetrapeptide (A2pm->D-ala) & tetrapeptide corsslinked tetrapeptide (A2pm->D-ala)) (middle of chain) in the cytosol. murein D,D-carboxypeptidase (murein5px4px4p) (periplasm) (EC 3.4.16.4), no gene assigned.
- H2O + two linked disacharide pentapeptide murein units (uncrosslinked, middle of chain) <-> D-Alanine + two linked disacharide pentapeptide and tetrapeptide murein units (uncrosslinked, middle of chain) in the cytosol. murein D,D-carboxypeptidase (murein5p5p) (periplasm) (EC 3.4.16.4), no gene assigned.
- H2O + two linked disacharide pentapeptide and tetrapeptide murein units (uncrosslinked, middle of chain) <-> D-Alanine + two linked disacharide tetrapeptide murein units (uncrosslinked, middle of chain) in the cytosol. murein D,D-carboxypeptidase (murein5p4p) (periplasm) (EC 3.4.16.4), no gene assigned.
- H2O + two linked disacharide pentapeptide and tripeptide murein units (uncrosslinked, middle of chain) <-> D-Alanine + two linked disacharide tetrapeptide and tripeptide murein units (uncrosslinked, middle of chain) in the cytosol. murein D,D-carboxypeptidase (murein5p3p) (periplasm) (EC 3.4.16.4), no gene assigned.
- H2O + two linked disacharide tetrapeptide and tripeptide murein units (uncrosslinked, middle of chain) <-> D-Alanine + two linked disacharide tripeptide murein units (uncrosslinked, middle of chain) in the cytosol. murein L,D-carboxypeptidase (murein4p3p) (periplasm) (EC 3.4.17.13), no gene assigned.
- H2O + two disacharide linked murein units, pentapeptide crosslinked tetrapeptide (A2pm->D-ala) (middle of chain) <-> two linked disacharide pentapeptide and tetrapeptide murein units (uncrosslinked, middle of chain) in the cytosol. murein D,D-endopeptidase (murein5px4p) (periplasm), no gene assigned.
- H2O + 5'-Ribonucleotide -> Phosphate + H+ + Ribonucleoside in the cytosol. 5'-ribonucleotide phosphohydrolase (EC 3.1.3.5), no gene assigned.
- H2O2 + 2 Cl- + 2 RH <-> 2 H2O + 2 RCl in the cytosol. Chloride:hydrogen-peroxide oxidoreductase (EC 1.11.1.10), no gene assigned.
- H2O2 + Cl- + RH <-> 2 H2O + RCl in the cytosol. chloride:hydrogen-peroxide oxidoreductase (EC 1.11.1.10), no gene assigned.
- H2O + 3-Acylpyruvate -> Pyruvate + Carboxylic acid + H+ in the cytosol. 3-Acylpyruvate acylhydrolase (EC 3.7.1.5), no gene assigned.
- NADH + H+ + Ketone -> NAD + Secondary alcohol in the cytosol. Secondary_alcohol:NAD+ oxidoreductase (EC 1.1.1.1), no gene assigned.
- 2 S-Adenosyl-L-methionine + S + Dethiobiotin -> 2 L-Methionine + BIOT + 2 5'-Deoxyadenosine in the cytosol. Dethiobiotin:sulfur sulfurtransferase (EC 2.8.1.6), no gene assigned.
- S-Adenosyl-L-methionine + Dihydroflavodoxin + [Formate C-acetyltransferase]-glycine <-> L-Methionine + 5'-Deoxyadenosine + Flavodoxin semiquinone + [Formate C-acetyltransferase]-glycin-2-yl radical in the cytosol. Formate acetyltransferase-glycine (EC 1.97.1.4), no gene assigned.
- H2O + L-Methionine + trdox <-> trdrd + L-Methionine (S)-S-oxide in the cytosol. L-methionine:thioredoxin-disulfide S-oxidoreductase (EC 1.8.4.11, 1.8.4.13), no gene assigned.
- H2S2O3 + O-Acetyl-L-serine + trdrd -> Acetate + Sulfite + L-Cysteine + trdox in the cytosol. cysteine synthase (Thiosulfate) (EC 4.2.99.8, 2.5.1.47, 2.5.1.49), no gene assigned.
- H2O + trdox + Peptide-L-methionine <-> trdrd + Peptide-L-methionine (S)-S-oxide in the cytosol. peptide-L-methionine:thioredoxin-disulfide S-oxidoreductase (EC 1.8.4.11), no gene assigned.
- trdrd + Ribonucleoside diphosphate -> H2O + 2'-Deoxyribonucleoside diphosphate + trdox in the cytosol. 2'-Deoxyribonucleoside diphosphate:oxidized-thioredoxin (EC 1.17.4.1), no gene assigned.
- H2O + trdox + Peptide-L-methionine <-> trdrd + Peptide-L-methionine (R)-S-oxide in the cytosol. peptide-methionine:thioredoxin-disulfide S-oxidoreductase (EC 1.8.4.12), no gene assigned.
- Ribonucleoside triphosphate + trdrd -> H2O + 2'-Deoxyribonucleoside triphosphate + trdox in the cytosol. 2'-Deoxyribonucleoside triphosphate:oxydized-thioredoxin (EC 1.17.4.2), no gene assigned.
- H2O + L-Methionine + trdox <-> trdrd + L-Methionine (R)-S-oxide in the cytosol. L-methionine:thioredoxin-disulfide S-oxidoreductase [L-methionine (EC 1.8.4.14), no gene assigned.
- 2 NADH + H+ + L-Histidine -> H2O + 2 NAD + L-Histidinal in the cytosol. L-Histidinal:NAD+ oxidoreductase (EC 1.1.1.23), no gene assigned.
- 2 H2O + Lecithin -> 2 Carboxylic acid + 2 H+ + Glycerophosphocholine in the cytosol. 2-Lysophosphatidylcholine acylhydrolase (EC 3.1.1.5), no gene assigned.
- O2 + (S)-2-Hydroxyacid -> H2O2 + 2-Oxo acid in the cytosol. (S)-2-Hydroxy-acid:oxygen 2-oxidoreductase (EC 1.1.3.15), no gene assigned.
- NADH + NH3 + 2-Oxo acid -> H2O + NAD + alpha-Amino acid in the cytosol. rxn05778 (EC 1.4.1.1, 1.4.1.2, 1.4.1.3, 1.4.1.4, 1.4.1.5, 1.4.1.7, 1.4.1.8, 1.4.1.9, 1.4.1.10, 1.4.1.12, 1.4.1.15, 1.4.1.19, 1.4.1.20), no gene assigned.
- NADPH + NH3 + 2-Oxo acid -> H2O + NADP + alpha-Amino acid in the cytosol. rxn05779 (EC 1.4.1.1, 1.4.1.2, 1.4.1.3, 1.4.1.4, 1.4.1.5, 1.4.1.7, 1.4.1.8, 1.4.1.9, 1.4.1.10, 1.4.1.12, 1.4.1.15, 1.4.1.19, 1.4.1.20), no gene assigned.
- H2O + Triglyceride -> Carboxylic acid + H+ + 1,2-Diacyl-sn-glycerol in the cytosol. triacylglycerol acylhydrolase (EC 3.1.1.3, 3.1.1.34, 3.1.1.79), no gene assigned.
- H2O + 1,2-Diacyl-sn-glycerol -> Carboxylic acid + H+ + 2-Glyceride in the cytosol. 1,2-Diacyl-sn-glycerol acylhydrolase (EC 3.1.1.3), no gene assigned.
- NADH + H+ + trans-2,3-Dehydroacyl-[acyl-carrier protein] -> NAD + Acyl-[acyl-carrier protein] in the cytosol. acyl-[acyl-carrier-protein]:NAD+ oxidoreductase (EC 1.3.1.9), no gene assigned.
- NADPH + H+ + trans-2,3-Dehydroacyl-[acyl-carrier protein] -> NADP + Acyl-[acyl-carrier protein] in the cytosol. Acyl-[acyl-carrier protein]:NADP+ oxidoreductase (A-specific) (EC 1.3.1.10, 1.3.1.39), no gene assigned.
- NADH + H+ + Q -> NAD + QH2 in the cytosol. NADH:ubiquinone oxidoreductase (EC 1.6.5.3), no gene assigned.
- H2O + Haloacetate <-> H+ + Glycolate + Halide in the cytosol. Haloacetate halidohydrolase (EC 3.8.1.3), no gene assigned.
- H2O + (S)-2-Haloacid <-> 2 H+ + Halide + (R)-2-Hydroxyacid in the cytosol. (S)-2-haloacid halidohydrolase (EC 3.8.1.2, 3.8.1.10), no gene assigned.
- ADP + H+ + Protein N-pros-phosphohistidine -> ATP + Protein histidine in the cytosol. ATP:protein-L-histidine N(pi)-phosphotransferase (EC 2.7.13.1), no gene assigned.
- S-Adenosyl-L-methionine + DNA adenine -> S-Adenosyl-homocysteine + H+ + DNA 6-methylaminopurine in the cytosol. rxn06285 (EC 2.1.1.72), no gene assigned.
- tRNA uridine -> tRNA pseudouridine in the cytosol. tRNA-uridine uracilmutase (EC 5.4.99.12), no gene assigned.
- H2O + alpha-L-Fucoside -> Alcohol + L-Fucose in the cytosol. alpha-L-fucoside fucohydrolase (EC 3.2.1.51), no gene assigned.
- (R)-3-Hydroxyacyl-CoA <-> H2O + cis-2,3-Dehydroacyl-CoA in the cytosol. (3R)-3-Hydroxyacyl-CoA hydro-lyase (EC 4.2.1.17), no gene assigned.
- ATP + [L-Glutamate:ammonia ligase (ADP-forming)] -> PPi + Adenylyl-[L-glutamate:ammonia ligase (ADP-forming)] in the cytosol. ATP:[L-glutamate:ammonia ligase (ADP-forming)] adenylyltransferase (EC 2.7.7.42), no gene assigned.
- H2O + GM3 -> Neu5Ac + LacCer in the cytosol. rxn06394 (EC 3.2.1.18), no gene assigned.
- 5-10-Methylenetetrahydrofolate + FADH2 + tRNA UpsiC -> FAD + Tetrahydrofolate + tRNA TpsiC in the cytosol. 5,10-Methylenetetrahydrofolate:tRNA-UpsiC (EC 2.1.1.74), no gene assigned.
- Base Q + tRNA guanine -> H+ + Guanine + tRNA queuine in the cytosol. tRNA-guanine:queuine tRNA-ribosyltransferase (EC 2.4.2.29), no gene assigned.
- NAD + Protein dithiol -> NADH + H+ + Protein disulfide in the cytosol. NADH:protein-disulfide oxidoreductase (EC 1.8.1.8), no gene assigned.
- NADP + Protein dithiol <-> NADPH + H+ + Protein disulfide in the cytosol. NADPH:protein-disulfide oxidoreductase (EC 1.8.1.8), no gene assigned.
- UDP-glucose + (Glycerophosphate)n <-> UDP + alpha-D-Glucosylpoly(glycerol phosphate) in the cytosol. UDPglucose:poly(glycerol-phosphate) alpha-D-glucosyltransferase (EC 2.4.1.52), no gene assigned.
- H2O + S-(2-Hydroxyacyl)glutathione -> GSH + 2-Hydroxy carboxylate in the cytosol. S-(2-Hydroxyacyl)glutathione hydrolase (EC 3.1.2.6), no gene assigned.
- H2O + N-Substituted aminoacyl-tRNA -> H+ + tRNA + N-Substituted amino acid in the cytosol. Aminoacyl-tRNA aminoacylhydrolase (EC 3.1.1.29), no gene assigned.
- H2O + DGDG -> Galactose + MGDG in the cytosol. Digalactosyl-diacylglycerol galactohydrolase (EC 3.2.1.22), no gene assigned.
- Lecithin + Retinol-(cellular-retinol-binding-protein) <-> 3-Lysolecithin + Retinyl-ester-(cellular-retinol-binding-protein) in the cytosol. Phosphatidylcholine:retinol-(cellular-retinol-binding-protein) (EC 2.3.1.135), no gene assigned.